Lipoprotein biosynthesis (signal peptide cleavage) in Candidatus Methylopumilus planktonicus

Class: Protein modification. Proteins placed by automatic annotation (unreviewed entries).

Other members. Genes: lspA (BN1208_0331, A0A0D6EU04)
